Organism: Beta vulgaris
Source: PlantRegMap
Method: promoter scan with the factor's binding motif, no further support

Genes with the motif in their promoter (345):
Bv6_148230_nsuc, Bv_014720_pzck, Bv2_041690_josd, Bv9_216920_hwem, Bv6_127440_daxq, Bv5_104820_tzky, Bv6_137970_zweq, Bv3_057260_qzpk, Bv5_100480_xcnx, Bv_020961z1444, Bv7_162161z2337, Bv6_141050_tjei, Bv_022241z1691, Bv_030971z3685, Bv1_014270_zory, Bv1_011840_xsqo, Bv_000540_hoty, Bv9_218440_qnyp, Bv7_162760_yqia, Bv_032061z3968, Bv8_195030_xfag, Bv_026541z2564, Bv8_200350_akki, Bv3_070290_ogqu, Bv4_077040_zyrf,
Bv_041371z7890, Bv2_033610_cqxz, Bv1_011350_yiue, Bv_042471z8695, Bv6_142590_qptd, Bv8_187650_ktxm, Bv2_034770_fpfd, Bv_037021z5779, Bv1_004050_rawf, Bv1_019200_eqko, Bv1_012650_corr, Bv_039991z7154, Bv_040700_icha, Bv6_134360_tyde, Bv4_094970_smog, Bv4_092390_tuoe, Bv4_073280_aaao, Bv1_014981z221, Bv_028101z2900, Bv6_137861z1841, Bv_023091z1860, Bv_020281z1333, Bv5_116990_rsox, Bv7_178401z2648, Bv_035601z5176,
Bv_020171z1320, Bv_032481z4098, Bv5_106490_fawt, Bv3_061991z794, Bv_041611z8037, Bv4_095790_kscz, Bv4_097280_uiny, Bv3_070051z911, Bv8_195330_sorc, Bv3_057820_ywaa, Bv_025321z2293, Bv3_068020_ojjx, Bv6_139811z1884, Bv4_097000_hmgm, Bv9_204310_nuzx, Bv4_084350_erjh, Bv3_062110_yrpi, Bv7_177360_rasf, Bv5_123770_zche, Bv4_073480_cyaq, Bv6_127220_napd, Bv8_181470_emae, Bv1_022961z321, Bv7_176731z2607, Bv4_084140_rada,
Bv1_003960_dren, Bv6_133520_ayus, Bv_039041z6687, Bv4_085651z1063, Bv7_156790_fwwi, Bv2_032420_uafc, Bv7_164021z2400, Bv4_079120_ious, Bv7_178410_sgjn, Bv7_166190_cmyu, Bv5_107680_opkg, Bv7_179000_xsrk, Bv2_043920_mudz, Bv1_012090_ffjk, Bv9_223900_kejr, Bv4_086860_rxfn, Bv6_130620_tsza, Bv8_192990_fxix, Bv4_091260_sroh, Bv2_039360_yzyu, Bv3_058011z741, Bv6_144170_xdfo, Bv4_087300_efce, Bv4_090960_anhi, Bv4_091270_zsns,
Bv9_207840_wmqz, Bv7_159480_mizc, Bv7_159351z2285, Bv8_190331z2901, Bv7_162780_jhfn, Bv7_161450_dxky, Bv6_141021z1913, Bv3_051320_dudg, Bv7_161030_qzxz, Bv_002160_fnot, Bv8_201150_iute, Bv3_064910_jhrt, Bv_021991z1626, Bv5_101700_stoc, Bv_032650_zjtd, Bv5_119840_oyrc, Bv4_074620_fono, Bv7_161911z2332, Bv7_178030_xpot, Bv_026031z2453, Bv2_039690_feww, Bv5_105611z1361, Bv_013941z441, Bv8_185901z2735, Bv2_036920_jsyt,
Bv_030091z3404, Bv9_207161z3093, Bv3_061210_auoq, Bv8_180900_cygy, Bv7_168820_kkpi, Bv7_175720_xxez, Bv7_177920_rjka, Bv3_053320_ikwd, Bv2_031750_rqdc, Bv3_049680_rihe, Bv_022121z1658, Bv7_180451z2686, Bv2_033240_kpqu, Bv8_192460_rjtm, Bv9_220520_simc, Bv6_140220_phyf, Bv_042661z8869, Bv5_112430_teig, Bv_003070_zitj, Bv_022740_fgwp, Bv6_139940_wqsk, Bv5_098320_mkhi, Bv2_028081z337, Bv1_013630_pcat, Bv_030860_twoc,
Bv1_014060_gwsx, Bv5_116000_mnrq, Bv4_094151z1200, Bv2_044160_merq, Bv1_008300_trzc, Bv_013240_gpfq, Bv7_159160_zgup, Bv8_200030_pkyf, Bv_026040_fyim, Bv8_198540_yocn, Bv3_053300_xntm, Bv9_204751z3031, Bv_009680_chye, Bv7_180491z2688, Bv5_102820_sdnn, Bv4_095090_knhe, Bv7_169370_ujfo, Bv3_058190_qtqx, Bv3_050980_ewna, Bv2_029290_wqtu, Bv6_138840_zahh, Bv_021591z1555, Bv_036001z5352, Bv6_141080_tcjf, Bv_024571z2138,
Bv7_177361z2622, Bv4_086871z1090, Bv6_152940_miai, Bv6_143610_xptg, Bv7_161061z2307, Bv7_157730_wzhn, Bv7_166000_ztje, Bv9_207420_eind, Bv1_020940_guem, Bv6_131920_ekns, Bv3_060620_xsae, Bv_006040_unrk, Bv8_196180_ganc, Bv9_206710_cpyz, Bv_004860_pupn, Bv_016441z606, Bv_027660_dfms, Bv6_139751z1881, Bv2_043980_ckno, Bv1_011030_pzmq, Bv8_195300_puof, Bv7_178370_zkfo, Bv_032011z3949, Bv_004550_dzif, Bv5_111760_ejfj,
Bv2_033230_pjyu, Bv7_178420_xsah, Bv_036471z5549, Bv_039510_xeda, Bv5_101500_mrdf, Bv9_221460_zwrp, Bv9_211410_kzca, Bv6_133430_gxzr, Bv_028981z3131, Bv_024351z2093, Bv_033531z4487, Bv_004141z133, Bv4_079800_yfga, Bv2_047140_szjp, Bv6_141400_trjt, Bv_000901z23, Bv_033261z4401, Bv5_116420_qdug, Bv8_191791z2916, Bv5_124151z1696, Bv9_214260_qngj, Bv_040261z7297, Bv7_173940_axnz, Bv_025321z2294, Bv7_165511z2468,
Bv8_198790_fcma, Bv3_051820_nxmx, Bv_041001z7672, Bv8_190290_tyoi, Bv8_183100_jmyj, Bv5_111471z1531, Bv6_137960_fwdt, Bv1_014000_ssep, Bv_028101z2912, Bv7_169160_kgrj, Bv_023721z2006, Bv1_021630_kjnk, Bv5_124610_jfkc, Bv5_123150_tjpn, Bv8_192470_chsm, Bv_040151z7233, Bv6_132580_zkyr, Bv4_074930_mers, Bv1_012040_sgry, Bv3_057390_eygn, Bv3_052680_rsmn, Bv8_187040_xyhf, Bv_004381z144, Bv4_073240_hauy, Bv5_098660_quxe,
Bv4_079990_duqz, Bv2_027080_zdoy, Bv4_072880_cksm, Bv_017371z760, Bv3_056431z711, Bv9_221250_jhjr, Bv1_019230_qpkq, Bv3_060140_qndu, Bv5_108730_xtuk, Bv_016940_pirw, Bv1_009580_ogpe, Bv4_086431z1082, Bv4_073230_mwnd, Bv4_092381z1156, Bv_018620_gnsh, Bv3_057210_exji, Bv8_187910_woqj, Bv7_163211z2359, Bv4_080230_iiuj, Bv_004260_grqa, Bv1_002190_gtmz, Bv8_200750_cpfn, Bv_040501z7441, Bv2_042880_ryrq, Bv8_195340_ndws,
Bv_027311z2736, Bv4_080911z971, Bv_042751z8950, Bv2_028010_uejs, Bv2_031280_uige, Bv_005911z182, Bv3_060111z773, Bv_029311z3220, Bv3_066950_itpc, Bv2_040650_gupr, Bv8_190170_mzpf, Bv8_190970_grny, Bv_041421z7924, Bv2_044900_jizk, Bv_040490_jkqa, Bv6_131331z1805, Bv5_105440_sokw, Bv4_087670_eqta, Bv2_041360_ykue, Bv4_078810_uoeh, Bv_028680_ketm, Bv4_090590_xxzp, Bv9_224020_ciyk, Bv4_092300_canj, Bv_034871z4899,
Bv5_111141z1515, Bv_031711z3882, Bv5_109010_kqwg, Bv2_042470_ypek, Bv_031791z3907, Bv4_094440_yrsc, Bv_042551z8775, Bv2_028610_jppd, Bv9_216180_hmri, Bv8_201710_zryc, Bv8_182630_efmo, Bv_006151z191, Bv9_212401z3276, Bv7_158180_jsqu, Bv8_185110_tyjs, Bv_023721z2013, Bv_030861z3653, Bv3_051610_zttw, Bv6_134880_njof, Bv5_116030_pama, Bv4_073050_pshd, Bv7_180480_gezh, Bv7_179330_wsxw, Bv_012970_tpju, Bv_020910_deuq,
Bv7_170501z2591, Bv8_190331z2900, Bv7_177620_jcem, Bv1_009530_rznm, Bv7_178070_ynmu, Bv5_122340_gsnu, Bv_008090_zzsu, Bv_012731z395, Bv2_038881z494, Bv3_062560_kcar, Bv9_218420_jhhe, Bv8_183560_pofo, Bv8_194210_myis, Bv1_000400_zfic, Bv3_070310_arsq, Bv6_145681z2107, Bv9_209760_itrt, Bv6_141040_kmip, Bv_039661z7002, Bv4_087760_zrri

Regulon: Bv2_038880_uroe targets
